Lipid metabolism > lipid degradation > triacylglycerol lipase activities > diacyl-/triacylglycerol lipase activities > lipase (Patatin/SDP)
Aegilops tauschii, MapMan bin assignment (PLAZA 5.0)

Identifier: 5.7.1.2.1
Parent bin: Lipid metabolism > lipid degradation > triacylglycerol lipase activities > diacyl-/triacylglycerol lipase activities

Genes assigned to this bin (2):
- AET3Gv20704200
- AET5Gv21079600
